A KEGG organism pathway
Organism: Bacillus methanolicus (Prokaryotes > Bacteria > Bacilli > Bacillus)
Derived from the reference map by orthology, which does not show that the pathway is active here.

## Reaction sequence 1
1) 5-Phospho-alpha-D-ribose 1-diphosphate + L-Glutamine => 5-Phosphoribosylamine. 5-Phosphoribosylamine + Diphosphate + L-Glutamate <=> L-Glutamine + 5-Phospho-alpha-D-ribose 1-diphosphate + H2O (R01072, EC 2.4.2.14). Catalysed by amidophosphoribosyltransferase: purF (BMMGA3_01670).
2) 5-Phosphoribosylamine => 5'-Phosphoribosylglycinamide. ATP + 5-Phosphoribosylamine + Glycine <=> ADP + Orthophosphate + 5'-Phosphoribosylglycinamide (R04144, EC 6.3.4.13). Catalysed by phosphoribosylamine---glycine ligase: purD (BMMGA3_01690).
3) 5'-Phosphoribosylglycinamide => 5'-Phosphoribosyl-N-formylglycinamide. 10-Formyltetrahydrofolate + 5'-Phosphoribosylglycinamide <=> Tetrahydrofolate + 5'-Phosphoribosyl-N-formylglycinamide (R04325, EC 2.1.2.2). Catalysed by phosphoribosylglycinamide formyltransferase 1: purN (BMMGA3_01680).
4) 5'-Phosphoribosyl-N-formylglycinamide => 2-(Formamido)-N1-(5'-phosphoribosyl)acetamidine. ATP + 5'-Phosphoribosyl-N-formylglycinamide + L-Glutamine + H2O <=> ADP + Orthophosphate + 2-(Formamido)-N1-(5'-phosphoribosyl)acetamidine + L-Glutamate (R04463, EC 6.3.5.3). Catalysed by phosphoribosylformylglycinamidine synthase subunit PurS: BMMGA3_01655; phosphoribosylformylglycinamidine synthase subunit PurQ / glutaminase: purQ (BMMGA3_01660); phosphoribosylformylglycinamidine synthase subunit PurL: purL (BMMGA3_01665).
5) 2-(Formamido)-N1-(5'-phosphoribosyl)acetamidine => Aminoimidazole ribotide. ATP + 2-(Formamido)-N1-(5'-phosphoribosyl)acetamidine <=> ADP + Orthophosphate + Aminoimidazole ribotide (R04208, EC 6.3.3.1). Catalysed by phosphoribosylformylglycinamidine cyclo-ligase: purM (BMMGA3_01675).
6) Aminoimidazole ribotide => 5-Carboxyamino-1-(5-phospho-D-ribosyl)imidazole. ATP + Aminoimidazole ribotide + HCO3- <=> ADP + Orthophosphate + 5-Carboxyamino-1-(5-phospho-D-ribosyl)imidazole (R07404, EC 6.3.4.18). Catalysed by 5-(carboxyamino)imidazole ribonucleotide synthase: purK (BMMGA3_01640).
7) 5-Carboxyamino-1-(5-phospho-D-ribosyl)imidazole <=> 1-(5-Phospho-D-ribosyl)-5-amino-4-imidazolecarboxylate (R07405, EC 5.4.99.18). Catalysed by 5-(carboxyamino)imidazole ribonucleotide mutase: purE (BMMGA3_01635).
8) 1-(5-Phospho-D-ribosyl)-5-amino-4-imidazolecarboxylate <=> 1-(5'-Phosphoribosyl)-5-amino-4-(N-succinocarboxamide)-imidazole. ATP + 1-(5-Phospho-D-ribosyl)-5-amino-4-imidazolecarboxylate + L-Aspartate <=> ADP + Orthophosphate + 1-(5'-Phosphoribosyl)-5-amino-4-(N-succinocarboxamide)-imidazole (R04591, EC 6.3.2.6). Catalysed by phosphoribosylaminoimidazole-succinocarboxamide synthase: purC (BMMGA3_01650).
9) 1-(5'-Phosphoribosyl)-5-amino-4-(N-succinocarboxamide)-imidazole <=> 1-(5'-Phosphoribosyl)-5-amino-4-imidazolecarboxamide. 1-(5'-Phosphoribosyl)-5-amino-4-(N-succinocarboxamide)-imidazole <=> Fumarate + 1-(5'-Phosphoribosyl)-5-amino-4-imidazolecarboxamide (R04559, EC 4.3.2.2). Catalysed by adenylosuccinate lyase: purB (BMMGA3_01645).
10) 1-(5'-Phosphoribosyl)-5-amino-4-imidazolecarboxamide => 1-(5'-Phosphoribosyl)-5-formamido-4-imidazolecarboxamide. 10-Formyltetrahydrofolate + 1-(5'-Phosphoribosyl)-5-amino-4-imidazolecarboxamide <=> Tetrahydrofolate + 1-(5'-Phosphoribosyl)-5-formamido-4-imidazolecarboxamide (R04560, EC 2.1.2.3). Catalysed by phosphoribosylaminoimidazolecarboxamide formyltransferase / IMP cyclohydrolase: purH (BMMGA3_01685).
11) 1-(5'-Phosphoribosyl)-5-formamido-4-imidazolecarboxamide <=> IMP. IMP + H2O <=> 1-(5'-Phosphoribosyl)-5-formamido-4-imidazolecarboxamide (R01127, EC 3.5.4.10). Catalysed by phosphoribosylaminoimidazolecarboxamide formyltransferase / IMP cyclohydrolase: purH.

## Reaction sequence 2
1) IMP => Xanthosine 5'-phosphate. IMP + NAD+ + H2O <=> Xanthosine 5'-phosphate + NADH + H+ (R01130, EC 1.1.1.205). Catalysed by IMP dehydrogenase: guaB (BMMGA3_00070).
2) Xanthosine 5'-phosphate => GMP. ATP + Xanthosine 5'-phosphate + Ammonia <=> AMP + Diphosphate + GMP (R01230, EC 6.3.5.2). Catalysed by GMP synthase (glutamine-hydrolysing): guaA (BMMGA3_01595). Alternatively: ATP + Xanthosine 5'-phosphate + L-Glutamine + H2O <=> AMP + Diphosphate + GMP + L-Glutamate (R01231, EC 6.3.5.2). Catalysed by GMP synthase (glutamine-hydrolysing): guaA.
3) GMP <=> GDP. ATP + GMP <=> ADP + GDP (R00332, EC 2.7.4.8). Catalysed by guanylate kinase: gmk (BMMGA3_05850).
4) GDP <=> GTP. ATP + GDP <=> ADP + GTP (R00330, EC 2.7.4.6). Catalysed by nucleoside-diphosphate kinase: ndk (BMMGA3_10755).

## Reaction sequence 3
1) IMP => N6-(1,2-Dicarboxyethyl)-AMP. GTP + IMP + L-Aspartate <=> GDP + Orthophosphate + N6-(1,2-Dicarboxyethyl)-AMP (R01135, EC 6.3.4.4). Catalysed by adenylosuccinate synthase: purA (BMMGA3_16635).
2) N6-(1,2-Dicarboxyethyl)-AMP => AMP. N6-(1,2-Dicarboxyethyl)-AMP <=> Fumarate + AMP (R01083, EC 4.3.2.2). Catalysed by adenylosuccinate lyase: purB.
3) AMP <=> ADP. ATP + AMP <=> 2 ADP (R00127, EC 2.7.4.3). Catalysed by adenylate kinase: adk (BMMGA3_00800).
4) ADP <=> ATP. ATP + NDP <=> ADP + Nucleoside triphosphate (R00331, EC 2.7.4.6). Catalysed by nucleoside-diphosphate kinase: ndk.

## Reaction sequence 4
1) ADP => dADP. dADP + Thioredoxin disulfide + H2O <=> Thioredoxin + ADP (R02017, EC 1.17.4.1). Catalysed by ribonucleoside-diphosphate reductase alpha chain: nrdAB (BMMGA3_09290), BMMGA3_11515; ribonucleoside-diphosphate reductase beta chain: nrdB (BMMGA3_09295).
2) dADP <=> dATP. ATP + dADP <=> ADP + dATP (R01137, EC 2.7.4.6). Catalysed by nucleoside-diphosphate kinase: ndk.
3) New starting compound: GDP => dGDP. dGDP + Thioredoxin disulfide + H2O <=> GDP + Thioredoxin (R02019, EC 1.17.4.1). Catalysed by ribonucleoside-diphosphate reductase alpha chain: nrdAB, BMMGA3_11515; ribonucleoside-diphosphate reductase beta chain: nrdB.
4) dGDP <=> dGTP. ATP + dGDP <=> ADP + dGTP (R01857, EC 2.7.4.6). Catalysed by nucleoside-diphosphate kinase: ndk.
5) New starting compound: CDP => dCDP. dCDP + Thioredoxin disulfide + H2O <=> Thioredoxin + CDP (R02024, EC 1.17.4.1). Catalysed by ribonucleoside-diphosphate reductase alpha chain: nrdAB, BMMGA3_11515; ribonucleoside-diphosphate reductase beta chain: nrdB.
6) dCDP => dCTP. ATP + dCDP <=> ADP + dCTP (R02326, EC 2.7.4.6). Catalysed by nucleoside-diphosphate kinase: ndk.
7) New starting compound: UDP => dUDP. dUDP + Thioredoxin disulfide + H2O <=> Thioredoxin + UDP (R02018, EC 1.17.4.1). Catalysed by ribonucleoside-diphosphate reductase alpha chain: nrdAB, BMMGA3_11515; ribonucleoside-diphosphate reductase beta chain: nrdB.
8) dUDP => dUTP. ATP + dUDP <=> ADP + dUTP (R02331, EC 2.7.4.6). Catalysed by nucleoside-diphosphate kinase: ndk.

## Reaction sequence 5 (genes listed for only part of it)
1) AMP => IMP. Reaction R00181. No gene is listed for this step.
2) IMP => Inosine. IMP + H2O <=> Inosine + Orthophosphate (R01126, EC 3.1.3.5). Catalysed by 5'-nucleotidase: yunD (BMMGA3_14325).
3) From the substrate of step 1: AMP => Adenosine. AMP + H2O <=> Adenosine + Orthophosphate (R00183, EC 3.1.3.5). Catalysed by 5'-nucleotidase: yunD.
4) Adenosine => Inosine. Adenosine + H2O <=> Inosine + Ammonia (R01560, EC 3.5.4.4). Catalysed by purine-nucleoside/S-methyl-5'-thioadenosine phosphorylase / adenosine deaminase: ylmD (BMMGA3_05730).
5) Inosine <=> Hypoxanthine. Inosine + Orthophosphate <=> Hypoxanthine + alpha-D-Ribose 1-phosphate (R01863, EC 2.4.2.1). Catalysed by purine-nucleoside phosphorylase: punA (BMMGA3_11095); purine-nucleoside phosphorylase: deoD (BMMGA3_10080); purine-nucleoside/S-methyl-5'-thioadenosine phosphorylase / adenosine deaminase: ylmD.
6) Hypoxanthine => Xanthine. Reaction R01768 or R01769. No gene is listed for this step.
7) Xanthine => Urate. Reaction R02103 or R02107. No gene is listed for this step.

## Reaction sequence 6 (genes listed for only part of it)
1) GMP => Guanosine. GMP + H2O <=> Guanosine + Orthophosphate (R01227, EC 3.1.3.5). Catalysed by 5'-nucleotidase: yunD.
2) Guanosine <=> Guanine. Guanosine + Orthophosphate <=> Guanine + alpha-D-Ribose 1-phosphate (R02147, EC 2.4.2.1). Catalysed by purine-nucleoside phosphorylase: punA; purine-nucleoside phosphorylase: deoD; purine-nucleoside/S-methyl-5'-thioadenosine phosphorylase / adenosine deaminase: ylmD.
3) Guanine => Xanthine. Reaction R01676. No gene is listed for this step.
4) Xanthine => Urate. Reaction R02103 or R02107. No gene is listed for this step.

## Further reactions
  D-Ribose 5-phosphate => 5-Phospho-alpha-D-ribose 1-diphosphate. ATP + D-Ribose 5-phosphate <=> AMP + 5-Phospho-alpha-D-ribose 1-diphosphate (R01049, EC 2.7.6.1). Catalysed by ribose-phosphate pyrophosphokinase: prs (BMMGA3_00295).
  1-(5'-Phosphoribosyl)-5-amino-4-imidazolecarboxamide <=> 5-Amino-4-imidazolecarboxyamide. 1-(5'-Phosphoribosyl)-5-amino-4-imidazolecarboxamide + Diphosphate <=> 5-Amino-4-imidazolecarboxyamide + 5-Phospho-alpha-D-ribose 1-diphosphate (R04378, EC 2.4.2.7). Catalysed by adenine phosphoribosyltransferase: apt (BMMGA3_12335).
  Adenine => Hypoxanthine. Adenine + H2O <=> Hypoxanthine + Ammonia (R01244, EC 3.5.4.2). Catalysed by adenine deaminase: BMMGA3_01705.
  Hypoxanthine => IMP. IMP + Diphosphate <=> Hypoxanthine + 5-Phospho-alpha-D-ribose 1-diphosphate (R01132, EC 2.4.2.8). Catalysed by hypoxanthine phosphoribosyltransferase: hprT (BMMGA3_00385).
  Adenine <=> Deoxyadenosine. Deoxyadenosine + Orthophosphate <=> Adenine + 2-Deoxy-D-ribose 1-phosphate (R02557, EC 2.4.2.1). Catalysed by purine-nucleoside phosphorylase: punA; purine-nucleoside phosphorylase: deoD.
  Deoxyadenosine => dAMP. ATP + Deoxyadenosine <=> ADP + dAMP (R02089, EC 2.7.1.76). Catalysed by deoxyadenosine/deoxycytidine kinase: dck (BMMGA3_00100).
  dAMP <=> dADP. ATP + dAMP <=> ADP + dADP (R01547, EC 2.7.4.3). Catalysed by adenylate kinase: adk.
  dAMP <=> Deoxyadenosine. dAMP + H2O <=> Deoxyadenosine + Orthophosphate (R02088, EC 3.1.3.5). Catalysed by 5'-nucleotidase: yunD.
  Deoxyinosine <=> Hypoxanthine. Deoxyinosine + Orthophosphate <=> Hypoxanthine + 2-Deoxy-D-ribose 1-phosphate (R02748, EC 2.4.2.1). Catalysed by purine-nucleoside phosphorylase: punA; purine-nucleoside phosphorylase: deoD.
  AMP <=> Adenine. AMP + Diphosphate <=> Adenine + 5-Phospho-alpha-D-ribose 1-diphosphate (R00190, EC 2.4.2.7). Catalysed by adenine phosphoribosyltransferase: apt.
  Adenosine <=> Adenine. Adenosine + Orthophosphate <=> Adenine + alpha-D-Ribose 1-phosphate (R01561, EC 2.4.2.1). Catalysed by purine-nucleoside phosphorylase: punA; purine-nucleoside phosphorylase: deoD; purine-nucleoside/S-methyl-5'-thioadenosine phosphorylase / adenosine deaminase: ylmD.
  Xanthine => Xanthosine 5'-phosphate. Xanthosine 5'-phosphate + Diphosphate <=> Xanthine + 5-Phospho-alpha-D-ribose 1-diphosphate (R02142, EC 2.4.2.22, 2.4.2.8). Catalysed by hypoxanthine phosphoribosyltransferase: hprT; xanthine phosphoribosyltransferase: xpt (BMMGA3_10445).
  Xanthosine 5'-phosphate => Xanthosine. Xanthosine 5'-phosphate + H2O <=> Xanthosine + Orthophosphate (R02719, EC 3.1.3.5). Catalysed by 5'-nucleotidase: yunD.
  Xanthosine <=> Xanthine. Xanthosine + Orthophosphate <=> Xanthine + alpha-D-Ribose 1-phosphate (R02297, EC 2.4.2.1). Catalysed by purine-nucleoside phosphorylase: punA; purine-nucleoside phosphorylase: deoD.
  Urea => HCO3- + Ammonia. Urea + 2 H2O <=> HCO3- + 2 Ammonia (R13420, EC 3.5.1.5). Catalysed by urease subunit alpha: ureC (BMMGA3_15415); urease subunit beta: ureB (BMMGA3_15420); urease subunit gamma: BMMGA3_15425.
  Guanine => GMP. GMP + Diphosphate <=> Guanine + 5-Phospho-alpha-D-ribose 1-diphosphate (R01229, EC 2.4.2.22, 2.4.2.8). Catalysed by hypoxanthine phosphoribosyltransferase: hprT; xanthine phosphoribosyltransferase: xpt.
  dGTP => dGMP. dGTP + H2O <=> dGMP + Diphosphate (R01855, EC 3.6.1.-). Catalysed by XTP/dITP diphosphohydrolase: BMMGA3_12790.
  dGMP <=> Deoxyguanosine. dGMP + H2O <=> Deoxyguanosine + Orthophosphate (R01968, EC 3.1.3.5). Catalysed by 5'-nucleotidase: yunD.
  Deoxyguanosine <=> dGMP. ATP + Deoxyguanosine <=> ADP + dGMP (R01967, EC 2.7.1.113). Catalysed by deoxyguanosine kinase: dgk (BMMGA3_00105).
  dGMP <=> dGDP. ATP + dGMP <=> ADP + dGDP (R02090, EC 2.7.4.8). Catalysed by guanylate kinase: gmk.
  N6-Succino-2-amino-2'-deoxyadenylate => dZMP. N6-Succino-2-amino-2'-deoxyadenylate <=> dZMP + Fumarate (R12851, EC 4.3.2.2). Catalysed by adenylosuccinate lyase: purB.
  dZMP => dZDP. dZMP + ATP <=> dZDP + ADP (R12852, EC 2.7.4.8). Catalysed by guanylate kinase: gmk.
  dZDP => dZTP. dZDP + ATP <=> dZTP + ADP (R12853, EC 2.7.4.6). Catalysed by nucleoside-diphosphate kinase: ndk.
  Deoxyguanosine <=> Guanine. Deoxyguanosine + Orthophosphate <=> Guanine + 2-Deoxy-D-ribose 1-phosphate (R01969, EC 2.4.2.1). Catalysed by purine-nucleoside phosphorylase: punA; purine-nucleoside phosphorylase: deoD.
  GTP => Guanosine 3'-diphosphate 5'-triphosphate. ATP + GTP <=> AMP + Guanosine 3'-diphosphate 5'-triphosphate (R00429, EC 2.7.6.5). Catalysed by GTP diphosphokinase / guanosine-3',5'-bis(diphosphate) 3'-diphosphatase: relA (BMMGA3_12330); GTP pyrophosphokinase: yjbM (BMMGA3_04600).
  Guanosine 3'-diphosphate 5'-triphosphate <=> Guanosine 3',5'-bis(diphosphate). Guanosine 3'-diphosphate 5'-triphosphate + H2O <=> Guanosine 3',5'-bis(diphosphate) + Orthophosphate (R03409, EC 3.6.1.11, 3.6.1.40). Catalysed by exopolyphosphatase / guanosine-5'-triphosphate,3'-diphosphate pyrophosphatase: BMMGA3_11780.
  Guanosine 3',5'-bis(diphosphate) <=> GDP. Guanosine 3',5'-bis(diphosphate) + H2O <=> GDP + Diphosphate (R00336, EC 3.1.7.2). Catalysed by GTP diphosphokinase / guanosine-3',5'-bis(diphosphate) 3'-diphosphatase: relA.
  ITP => IDP. ITP + H2O <=> IDP + Orthophosphate (R00719, EC 3.6.1.73). Catalysed by inosine/xanthosine triphosphatase: BMMGA3_13380.
  IDP <=> ITP. ATP + IDP <=> ADP + ITP (R00722, EC 2.7.4.6). Catalysed by nucleoside-diphosphate kinase: ndk.
  ITP => IMP. ITP + H2O <=> IMP + Diphosphate (R00720, EC 3.6.1.66). Catalysed by XTP/dITP diphosphohydrolase: BMMGA3_12790.
  ADP-ribose => D-Ribose 5-phosphate. ADP-ribose + H2O <=> AMP + D-Ribose 5-phosphate (R01054, EC 3.6.1.13, 3.6.1.-). Catalysed by ADP-ribose diphosphatase: act (BMMGA3_11130).
  alpha-D-Ribose 1-phosphate <=> D-Ribose 5-phosphate (R01057, EC 5.4.2.2, 5.4.2.7). Catalysed by phosphoglucomutase: pgcA (BMMGA3_03785); phosphopentomutase: deoB (BMMGA3_11100).
  XTP => Xanthosine 5'-phosphate. XTP + H2O <=> Xanthosine 5'-phosphate + Diphosphate (R02720, EC 3.6.1.66). Catalysed by XTP/dITP diphosphohydrolase: BMMGA3_12790.
  dIDP <=> dITP. ATP + dIDP <=> ADP + dITP (R03530, EC 2.7.4.6). Catalysed by nucleoside-diphosphate kinase: ndk.
  dITP => 2'-Deoxyinosine 5'-phosphate. dITP + H2O <=> 2'-Deoxyinosine 5'-phosphate + Diphosphate (R03531, EC 3.6.1.66). Catalysed by XTP/dITP diphosphohydrolase: BMMGA3_12790.
  2',3'-Cyclic AMP => 3'-AMP. 2',3'-Cyclic AMP + H2O <=> 3'-AMP (R03537, EC 3.1.4.16). Catalysed by 2',3'-cyclic-nucleotide 2'-phosphodiesterase: ymdB (BMMGA3_06500).
  2',3'-Cyclic GMP => Guanosine 3'-phosphate. 2',3'-Cyclic GMP + H2O <=> Guanosine 3'-phosphate (R05135, EC 3.1.4.16). Catalysed by 2',3'-cyclic-nucleotide 2'-phosphodiesterase: ymdB.
  Sulfate => Adenylyl sulfate. ATP + Sulfate <=> Diphosphate + Adenylyl sulfate (R00529, EC 2.7.7.4). Catalysed by sulfate adenylyltransferase: sat (BMMGA3_02560).
  Adenylyl sulfate => 3'-Phosphoadenylyl sulfate. ATP + Adenylyl sulfate <=> ADP + 3'-Phosphoadenylyl sulfate (R00509, EC 2.7.1.25). Catalysed by adenylylsulfate kinase: cysC (BMMGA3_02565).

Name of this pathway: Purine metabolism - Bacillus methanolicus
KEGG pathway bmet00230
Class: Metabolism > Nucleotide metabolism

## Modules complete in this genome
  De novo purine biosynthesis, PRPP + glutamine => IMP (M00048)
  Adenine ribonucleotide biosynthesis, IMP => ADP,ATP (M00049)
  Guanine ribonucleotide biosynthesis, IMP => GDP,GTP (M00050)
  Deoxyribonucleotide biosynthesis, ADP/GDP/CDP/UDP => dATP/dGTP/dCTP/dUTP (M00053)
  PRPP biosynthesis, ribose-5P => PRPP (M00005)
